Nitrogen metabolism - Diprion similis
KEGG pathway dsm00910
Organism: Diprion similis (Eukaryotes > Animals > Insects > Hymenoptera)
The steps and any description are KEGG's general ones. This genome's genes are matched to them by orthology.
Class: Metabolism > Energy metabolism

## Reactions
* Ammonia => L-Glutamine. ATP + L-Glutamate + Ammonia <=> ADP + Orthophosphate + L-Glutamine (R00253, EC 6.3.1.2). Catalysed by glutamine synthetase: Gs2 (124414134).
* L-Glutamate <=> Ammonia. L-Glutamate + NAD+ + H2O <=> 2-Oxoglutarate + Ammonia + NADH + H+ (R00243, EC 1.4.1.3). Catalysed by glutamate dehydrogenase (NAD(P)+): Gdh (124408273).
* L-Glutamate <=> Ammonia. L-Glutamate + NADP+ + H2O <=> 2-Oxoglutarate + Ammonia + NADPH + H+ (R00248, EC 1.4.1.3). Catalysed by glutamate dehydrogenase (NAD(P)+): Gdh.
* L-Glutamine => L-Glutamate. 2 L-Glutamate + NAD+ <=> L-Glutamine + 2-Oxoglutarate + NADH + H+ (R00093, EC 1.4.1.14). Catalysed by glutamate synthase (NADH): 124416509.
* CO2 => HCO3-. HCO3- + H+ <=> CO2 + H2O (R10092, EC 4.2.1.1). Catalysed by carbonic anhydrase: 124406863, 124407215, 124409200, 124409875, 124409885, CAH1 (124416395); carbonic anhydrase: CAHbeta (124408706); carbonic anhydrase 4: 124416510.
